Tetrahydrofolate interconversion in Prevotella aff. ruminicola Tc2-24

Class: One-carbon metabolism. Proteins placed by automatic annotation (unreviewed entries).

Member: glycine hydroxymethyltransferase (EC 2.1.2.1). Genes: glyA (SAMN04487850_1966, A0A1I0PWD0)
  (6R)-5,10-methylene-5,6,7,8-tetrahydrofolate + glycine + H2O = (6S)-5,6,7,8-tetrahydrofolate + L-serine [RHEA:15481]
Member: methylenetetrahydrofolate reductase (NADH) (EC 1.5.1.54); methylenetetrahydrofolate reductase [NAD(P)H] (EC 1.5.1.20). Genes: SAMN04487850_1906 (A0A1I0PP22)
  (6S)-5-methyl-5,6,7,8-tetrahydrofolate + NAD(+) = (6R)-5,10-methylene-5,6,7,8-tetrahydrofolate + NADH + H(+) [RHEA:19821]
Member: methylenetetrahydrofolate dehydrogenase (NADP(+)) (EC 1.5.1.5); methenyltetrahydrofolate cyclohydrolase (EC 3.5.4.9). Genes: folD (SAMN04487850_2077, A0A1I0PZ24)
  (6R)-5,10-methylene-5,6,7,8-tetrahydrofolate + NADP(+) = (6R)-5,10-methenyltetrahydrofolate + NADPH [RHEA:22812]
  (6R)-5,10-methenyltetrahydrofolate + H2O = (6R)-10-formyltetrahydrofolate + H(+) [RHEA:23700]
